Pentose phosphate pathway in Colwellia psychrerythraea

Class: Carbohydrate degradation. Proteins placed by automatic annotation (unreviewed entries).

Sub-pathway: D-ribose 5-phosphate from D-ribulose 5-phosphate (non-oxidative stage)
Step 1 of 1: ribose-5-phosphate isomerase (EC 5.3.1.6). Genes: rpiA (ND2E_3206, A0A099KLK3)
  aldehydo-D-ribose 5-phosphate = D-ribulose 5-phosphate [RHEA:14657]

Sub-pathway: D-glyceraldehyde 3-phosphate and beta-D-fructose 6-phosphate from D-ribose 5-phosphate and D-xylulose 5-phosphate (non-oxidative stage)
Step 2 of 3: transaldolase (EC 2.2.1.2). Genes: tal (ND2E_1392, A0A099KZL9)
  D-sedoheptulose 7-phosphate + D-glyceraldehyde 3-phosphate = D-erythrose 4-phosphate + beta-D-fructose 6-phosphate [RHEA:17053]

Sub-pathway: D-ribulose 5-phosphate from D-glucose 6-phosphate (oxidative stage)
Step 1 of 3: glucose-6-phosphate dehydrogenase (NADP(+)) (EC 1.1.1.49); glucose-6-phosphate dehydrogenase [NAD(P)(+)] (EC 1.1.1.363). Genes: zwf (ND2E_3608, A0A099KJC0)
  D-glucose 6-phosphate + NADP(+) = 6-phospho-D-glucono-1,5-lactone + NADPH + H(+) [RHEA:15841]
Step 2 of 3: 6-phosphogluconolactonase (EC 3.1.1.31). Genes: pgl (ND2E_3609, A0A099KKG1)
  6-phospho-D-glucono-1,5-lactone + H2O = 6-phospho-D-gluconate + H(+) [RHEA:12556]
Step 3 of 3: phosphogluconate dehydrogenase (NADP(+)-dependent, decarboxylating) (EC 1.1.1.44). Genes: ND2E_3659 (A0A099KKN5)
  6-phospho-D-gluconate + NADP(+) = D-ribulose 5-phosphate + CO2 + NADPH [RHEA:10116]
